Peptidoglycan recycling in Oryzisolibacter propanilivorax

Class: Cell wall biogenesis. Proteins placed by automatic annotation (unreviewed entries).

Member: anhydro-N-acetylmuramic acid kinase (EC 2.7.1.170). Genes: anmK (SAMN05428957_10445, A0A1G9S1M8)
  1,6-anhydro-N-acetyl-beta-muramate + ATP + H2O = N-acetyl-D-muramate 6-phosphate + ADP + H(+) [RHEA:24952]
Member: UDP-N-acetylmuramate L-alanyl-gamma-D-glutamyl-meso-2,6-diaminoheptanedioate ligase (EC 6.3.2.45). Genes: mpl (SAMN05428957_103385, A0A1G9RNC3)
  UDP-N-acetyl-alpha-D-muramate + L-alanyl-gamma-D-glutamyl-meso-2,6-diaminopimelate + ATP = UDP-N-acetyl-alpha-D-muramoyl-L-alanyl-gamma-D-glutamyl-meso-2,6-diaminopimelate + ADP + phosphate + H(+) [RHEA:29563]
Other members. Genes: nagZ (SAMN05428957_10327, A0A1G9R4L4)
